Lysine biosynthesis in Heliorestis convoluta HH

Genome GCF_009649955.1 (Clostridia); 6 of 12 orthologous groups present.

- MetL1, Aspartate kinase (COG0527; EC 2.7.2.4): FTV88_RS07480 (WP_153725059.1, 419 aa), FTV88_RS09845 (WP_153725471.1, 403 aa)
  L-aspartate + ATP = 4-phospho-L-aspartate + ADP
- Asd, Aspartate-semialdehyde dehydrogenase (COG0136; EC 1.2.1.11): FTV88_RS09840 (WP_153725470.1, 336 aa)
  L-aspartate 4-semialdehyde + phosphate + NADP(+) = 4-phospho-L-aspartate + NADPH + H(+)
- DapA, 4-hydroxy-tetrahydrodipicolinate synthase (COG0329; EC 4.3.3.7): FTV88_RS09850 (WP_153725472.1, 301 aa)
  L-aspartate 4-semialdehyde + pyruvate = (2S,4S)-4-hydroxy-2,3,4,5-tetrahydrodipicolinate + H2O + H(+)
- DapB, 4-hydroxy-tetrahydrodipicolinate reductase (COG0289; EC 1.17.1.8): FTV88_RS09825 (WP_153725467.1, 267 aa)
  (1) (S)-2,3,4,5-tetrahydrodipicolinate + NAD(+) + H2O = (2S,4S)-4-hydroxy-2,3,4,5-tetrahydrodipicolinate + NADH + H(+). (2) (S)-2,3,4,5-tetrahydrodipicolinate + NADP(+) + H2O = (2S,4S)-4-hydroxy-2,3,4,5-tetrahydrodipicolinate + NADPH + H(+)
- DapF, Diaminopimelate epimerase (COG0253; EC 5.1.1.7): FTV88_RS08560 (WP_153725251.1, 281 aa)
  (2S,6S)-2,6-diaminopimelate = meso-2,6-diaminopimelate
- LysA, Diaminopimelate decarboxylase (COG0019; EC 4.1.1.20): FTV88_RS15225 (WP_153726392.1, 437 aa)
  meso-2,6-diaminopimelate + H(+) = L-lysine + CO2
Not found in this genome: DapD (COG2171), AbgB (COG1473), ARO8 (COG1167), LysX (COG0189), Lys2b (COG3320), Saccharopine reductase (COG1748)
